MapMan bin: Protein translocation > chloroplast > inner envelope TIC translocation system > AAA-ATPase motor complex
Species: Daucus carota
Database: MapMan bin assignment (PLAZA 5.0)
Identifier: 23.1.3.4
Parent bin: Protein translocation > chloroplast > inner envelope TIC translocation system
Child terms with annotated genes: Protein translocation > chloroplast > inner envelope TIC translocation system > AAA-ATPase motor complex > FtsH12-FtsHi subcomplex (4); Protein translocation > chloroplast > inner envelope TIC translocation system > AAA-ATPase motor complex > regulatory component YCF2 (4); Protein translocation > chloroplast > inner envelope TIC translocation system > AAA-ATPase motor complex > malate dehydrogenase component (2)

Protein translocation > chloroplast > inner envelope TIC translocation system > AAA-ATPase motor complex > FtsH12-FtsHi subcomplex (4):
- DCAR_013723
- DCAR_014343
- DCAR_026283
- DCAR_026344

Protein translocation > chloroplast > inner envelope TIC translocation system > AAA-ATPase motor complex > regulatory component YCF2 (4):
DCAR_032529, DCAR_031660, DCAR_032547, DCAR_031999

Protein translocation > chloroplast > inner envelope TIC translocation system > AAA-ATPase motor complex > malate dehydrogenase component (2):
- DCAR_016565
- DCAR_026053
